Pseudomonas aeruginosa PABL017

Carbohydrate-active enzymes of this genome, by CAZy family (locus or protein name [GenBank protein]).
Taxonomy ID: 287
Lineage: cellular organisms; Bacteria; Pseudomonadati; Pseudomonadota; Gammaproteobacteria; Pseudomonadales; Pseudomonadaceae; Pseudomonas; group; Pseudomonas aeruginosa
Glycoside Hydrolases (GH) in 33 proteins; GlycosylTransferases (GT) in 48 proteins; Polysaccharide Lyases (PL) in 3 proteins; Carbohydrate Esterases (CE) in 4 proteins; Auxiliary Activitys (AA) in 1 proteins; Carbohydrate-Binding Modules (CBM) in 13 proteins

GH3
  DZ899_17710 (BglX) [AXR11957.1]
  DZ899_10390 [AXR10572.1]
GH13
  DZ899_15340 [AXR11507.1]
  DZ899_15400 [AXR11519.1]
  DZ899_15395 (TreS) [AXR11518.1]
  DZ899_15200 (fragment) [AXR11479.1]
GH17+GT2
  DZ899_20705 [AXR12524.1]
GH18+CBM12
  DZ899_14350 [AXR11323.1]
GH19
  DZ899_03290 [AXR09244.1]
GH23
  DZ899_11115 [AXR10711.1]
  DZ899_06225 [AXR09786.1]
  DZ899_10310 [AXR10557.1]
GH23+CBM50+CBM50+CBM50
  DZ899_17155 [AXR11857.1]
GH24
  DZ899_07275 [AXR09984.1]
GH37
  DZ899_13765 (TreA) [AXR11207.1]
GH39
  DZ899_14675 [AXR11386.1]
GH50
  DZ899_21375 [AXR12653.1]
GH73
  DZ899_21170 (FlgJ) [AXR12612.1]
GH77
  DZ899_15335 (MalQ) [AXR11506.1]
GH102
  DZ899_20335 [AXR12451.1]
GH103
  DZ899_04950 (MltB) [AXR09550.1]
  DZ899_20665 [AXR12516.1]
  DZ899_24335 [AXR13199.1]
  DZ899_04990 [AXR09557.1]
GH166+CE21
  DZ899_10075 [AXR14487.1]
GH186
  DZ899_28275 [AXR13938.1]
GHnc
  DZ899_14715 [AXR11394.1]
  DZ899_25175 [AXR13357.1]
  DZ899_10610 (MltG) [AXR14492.1]
  DZ899_04955 [AXR09551.1]
GT1
  DZ899_07865 [AXR10098.1]
GT2
  DZ899_20870 [AXR12552.1]
  DZ899_26925 [AXR13678.1]
  DZ899_28270 (MdoH) [AXR13937.1]
  DZ899_19930 (fragment) [AXR14549.1]
  DZ899_07650 [AXR14473.1]
  DZ899_23265 [AXR13003.1]
  DZ899_27860 [AXR13858.1]
  DZ899_07585 [AXR10044.1]
  DZ899_14695 [AXR11390.1]
  DZ899_21550 [AXR14563.1]
GT2+GT2
  DZ899_21090 [AXR12596.1]
GT4
  DZ899_30265 [AXR14311.1]
  DZ899_14680 [AXR11387.1]
  DZ899_30230 [AXR14304.1]
  DZ899_14670 [AXR11385.1]
  DZ899_27880 [AXR13861.1]
  DZ899_27910 [AXR13867.1]
  DZ899_23645 [AXR13069.1]
  DZ899_19925 [AXR12380.1]
  DZ899_30270 [AXR14312.1]
  DZ899_09630 [AXR10435.1]
  DZ899_30225 [AXR14303.1]
  DZ899_19935 [AXR12381.1]
  DZ899_14665 [AXR11384.1]
  DZ899_09265 [AXR10367.1]
  DZ899_22505 [AXR12860.1]
  DZ899_10100 [AXR10516.1]
  DZ899_19955 [AXR14551.1]
  DZ899_30235 [AXR14305.1]
GT5
  DZ899_15325 [AXR11504.1]
GT9
  DZ899_27920 (WaaF) [AXR13869.1]
  DZ899_27915 (WaaC) [AXR13868.1]
GT19
  DZ899_06845 [AXR09905.1]
GT28
  DZ899_24170 [AXR13168.1]
GT30
  DZ899_27800 [AXR13846.1]
GT35
  DZ899_15440 [AXR11527.1]
GT51
  DZ899_28100 [AXR13904.1]
  DZ899_01990 (MtgA) [AXR08989.1]
  DZ899_26260 (MrcB) [AXR13554.1]
GT83
  DZ899_07570 [AXR10041.1]
GT104
  DZ899_11185 (EarP) [AXR10722.1]
GT119
  DZ899_24175 (FtsW) [AXR13169.1]
  DZ899_04945 (RodA) [AXR14449.1]
GT121
  DZ899_27855 [AXR13857.1]
GT122
  DZ899_09620 [AXR10433.1]
GTnc
  DZ899_09605 (PseG) [AXR10430.1]
PL5
  DZ899_07620 [AXR10051.1]
PL7
  DZ899_20685 [AXR12520.1]
  DZ899_17400 [AXR14530.1]
CE4
  DZ899_19285 (PuuE) [AXR12258.1]
CE9
  DZ899_06260 (NagA) [AXR09793.1]
CE11
  DZ899_24140 [AXR13162.1]
AA10+CBM73
  DZ899_22455 [AXR12850.1]
CBM48+GH13
  DZ899_15390 (GlgB) [AXR11517.1]
  DZ899_15330 (TreZ) [AXR11505.1]
  DZ899_15350 (GlgX) [AXR11509.1]
CBM50
  DZ899_06945 [AXR09924.1]
  DZ899_27460 [AXR13783.1]
  DZ899_00100 [AXR08625.1]
  DZ899_28795 (LysM) [AXR14034.1]
  DZ899_27585 [AXR13806.1]
CBMnc+CBM22
  DZ899_11595 [AXR10800.1]